# DNA replication - Serratia odorifera
KEGG pathway sof03030
Organism: Serratia odorifera (Prokaryotes > Bacteria > Enterobacteria > Serratia)
The steps and any description are KEGG's general ones. This genome's genes are matched to them by orthology.
Class: Genetic Information Processing > Replication and repair

A complex network of interacting proteins and enzymes is required for DNA replication. Generally, DNA replication follows a multistep enzymatic pathway. At the DNA replication fork, a DNA helicase (DnaB or MCM complex) precedes the DNA synthetic machinery and unwinds the duplex parental DNA in cooperation with the SSB or RPA. On the leading strand, replication occurs continuously in a 5 to 3 direction, whereas on the lagging strand, DNA replication occurs discontinuously by synthesis and joining of short Okazaki fragments. In prokaryotes, the leading strand replication apparatus consists of a DNA polymerase (pol III core), a sliding clamp (beta), and a clamp loader (gamma delta complex). The DNA primase (DnaG) is needed to form RNA primers. Normally, during replication of the lagging-strand DNA template, an RNA primer is removed either by an RNase H or by the 5 to 3 exonuclease activity of DNA pol I, and the DNA ligase joins the Okazaki fragments. In eukaryotes, three DNA polymerases (alpha, delta, and epsilon) have been identified. DNA primase forms a permanent complex with DNA polymerase alpha. PCNA and RFC function as a clamp and a clamp loader. FEN 1 and RNase H1 remove the RNA from the Okazaki fragments and DNA ligase I joins the DNA.

Genes:
- holE (NCTC11214_03990): DNA polymerase III subunit theta [K02345; EC 2.7.7.7]
- dnaQ (NCTC11214_00588): DNA polymerase III subunit epsilon [K02342; EC 2.7.7.7]
- dnaE_1 (NCTC11214_02868): DNA polymerase III subunit alpha [K02337; EC 2.7.7.7]
- dnaE_2 (NCTC11214_02869): DNA polymerase III subunit alpha [K02337; EC 2.7.7.7]
- holB (NCTC11214_04910): DNA polymerase III subunit delta' [K02341; EC 2.7.7.7]
- holA (NCTC11214_05728): DNA polymerase III subunit delta [K02340; EC 2.7.7.7]
- holD (NCTC11214_00902): DNA polymerase III subunit psi [K02344; EC 2.7.7.7]
- holC (NCTC11214_01046): DNA polymerase III subunit chi [K02339; EC 2.7.7.7]
- dnaN (NCTC11214_01757): DNA polymerase III subunit beta [K02338; EC 2.7.7.7]
- dnaB_1 (NCTC11214_02176): Replicative DNA helicase [K02314; EC 5.6.2.3]
- dnaB_3 (NCTC11214_02220): Replicative DNA helicase [K02314; EC 5.6.2.3]
- dnaG_2 (NCTC11214_02384): DNA primase [K02316; EC 2.7.7.101]
- ssb_1 (NCTC11214_02230): Helix-destabilizing protein [K03111]
- ssb_2 (NCTC11214_05164): Helix-destabilizing protein [K03111]
- rnhA (NCTC11214_00589): Ribonuclease HI [K03469; EC 3.1.26.4]
- rnhB (NCTC11214_02867): Ribonuclease HII [K03470; EC 3.1.26.4]
- polA (NCTC11214_01686): DNA polymerase I [K02335; EC 2.7.7.7]
- ligB (NCTC11214_01645): DNA ligase B [K01972; EC 6.5.1.2]
- ligA_1 (NCTC11214_03223): DNA ligase [K01972; EC 6.5.1.2]
